# Human cytomegalovirus infection - Odocoileus virginianus (white-tailed deer)
KEGG pathway ovr05163
Organism: Odocoileus virginianus (white-tailed deer) (Eukaryotes > Animals > Mammals > Artiodactyla)
The steps and any description are KEGG's general ones. This genome's genes are matched to them by orthology.
Class: Human Diseases > Infectious disease: viral

Interactions and regulation (reference wiring, genes placed by orthology)
PDGFRA activates PIK3CA group (PIK3CA, PIK3CD, PIK3R3, PIK3R2, PIK3R1) and GRB2.
GRB2 activates SOS2/SOS1.
SOS2/SOS1 activates HRAS/KRAS/NRAS.
HRAS/KRAS/NRAS activates RAF1.
RAF1 activates MAP2K1/MAP2K2 by phosphorylation.
MAP2K1/MAP2K2 activates MAPK3/MAPK1/110134021 [ERK] by phosphorylation.
MAPK3/MAPK1/110134021 [ERK] activates ELK1 and SP1.
PIK3CA group activates Phosphatidylinositol-3,4,5-trisphosphate.
Phosphatidylinositol-3,4,5-trisphosphate activates AKT1/AKT3/AKT2.
AKT1/AKT3/AKT2 activates IKBKG/CHUK/IKBKB by phosphorylation.
AKT1/AKT3/AKT2 inhibits the complex of TSC2 + TSC1.
The complex of TSC2 + TSC1 inhibits RHEB.
RHEB activates MTOR.
MTOR inhibits EIF4EBP1 by phosphorylation.
MTOR activates RPS6KB2/RPS6KB1 by phosphorylation.
IKBKG/CHUK/IKBKB indirectly activates NFKB1/RELA.
EGFR activates GRB2.
EGFR indirectly activates PIK3CA group.
TNF activates TNFRSF1A.
TNFRSF1A activates the complex of RIPK1 + TRADD + TRAF5 + TRAF2.
The complex of RIPK1 + TRADD + TRAF5 + TRAF2 activates CHUK/IKBKB/IKBKG.
CHUK/IKBKB/IKBKG phosphorylates NFKBIA.
NFKBIA dissociates from NFKB1/RELA.
NFKB1/RELA induces expression of 110145794 [CCL2], CCL5, CXCL8 and IL6.
The complex of ITGAV + ITGB3 activates SRC.
SRC activates RAC1/RAC2/RAC3.
RAC1/RAC2/RAC3 inhibits RHOA.
CGAS activates Cyclic GMP-AMP.
TBK1 activates IRF3 by phosphorylation.
IRF3 induces expression of 139033697 [IFNA]/139033705 [IFNA] and 110122128 [IFNB]/110122129 [IFNB]/139039507 [IFNB].
IL1B activates IL1R1.
IL1R1 indirectly activates CHUK/IKBKB/IKBKG.
GNB1 group (GNB1, GNB2, GNB5, GNG3, GNG4, GNG5, GNG7, GNG8, GNG10, GNG11, GNG12, GNG13, GNGT1, GNGT2, 110146286 [GNG5]) activates PIK3CA group.
AKT1/AKT3/AKT2 activates CHUK/IKBKB/IKBKG by phosphorylation.
GNA11/110145442 [GNAQ] activates PLCB2 group (PLCB2, PLCB1, PLCB3, PLCB4).
PLCB2 group activates D-myo-Inositol 1,4,5-trisphosphate and Diacylglycerol.
D-myo-Inositol 1,4,5-trisphosphate activates ITPR1/ITPR2/ITPR3.
Calcium cation activates CALML6 group (CALML6, CALM2, CALM3, CALM1, 110150280 [CALM]).
CALML6 group binds PPP3CA group (PPP3CA, PPP3CB, PPP3CC, PPP3R2, PPP3R1).
PPP3CA group activates NFATC1 group (NFATC1, NFATC2, NFATC3, NFATC4) by dephosphorylation.
NFATC1 group induces expression of CXCL8 and PTGS2.
PTGS2 indirectly activates Prostaglandin E2.
Prostaglandin E2 activates PTGER1 group (PTGER1, PTGER2, PTGER3, PTGER4).
PTGER1 group activates GNAS/110145035 [GNAS], GNAI1/GNAI2/GNAO1 and GNB1 group.
PIK3CA group indirectly activates AKT1/AKT3/AKT2.
AKT1/AKT3/AKT2 inhibits GSK3B.
GSK3B inhibits CTNNB1.
CTNNB1 induces expression of CCND1 and MYC.
GNAI1/GNAI2/GNAO1 inhibits ADCY1 group (ADCY1, ADCY2, ADCY3, ADCY4, ADCY5, ADCY6, ADCY7, ADCY8, ADCY9).
ADCY1 group indirectly activates PRKACB/PRKACA.
PRKACB/PRKACA indirectly activates CTNNB1.
GNAS/110145035 [GNAS] activates ADCY1 group.
GNA12/GNA13 activates ARHGEF1/ARHGEF11/ARHGEF12.
ARHGEF1/ARHGEF11/ARHGEF12 activates RHOA.
RHOA activates ROCK1/ROCK2.
ROCK1/ROCK2 activates CTNNB1.
IL6 activates IL6R.
IL6R activates JAK1.
JAK1 activates STAT3.
STAT3 induces expression of CCND1, PTGS2 and VEGFA.
GNB1 group activates PLCB2 group.
GNB1 group indirectly activates RHOA.
RHOA indirectly activates MAP2K6.
MAP2K6 activates MAPK14 group (MAPK14, MAPK13, MAPK11, MAPK12).
MAPK14 group indirectly activates CREB1 group (CREB1, ATF2, ATF4, CREB3L1, CREB3, CREB3L4, CREB3L3, CREB3L2, CREB5, ATF6B).
CXCL12 activates CXCR4.
CXCR4 activates GNB1 group.
PRKACB/PRKACA activates CREB1 group.
Calcium cation activates PRKCA/PRKCB/PRKCG.
PRKCA/PRKCB/PRKCG indirectly activates PTK2B.
PTK2B activates the complex of PTK2 + CRKL/CRK + BCAR1 + PXN.
IL10RA/110133969 [IL10RB] activates JAK1.
The complex of TAP1/TAP2 + TAPBP binds the complex of PDIA3 + CALR/110138935 [CALR].
The complex of PDIA3 + CALR/110138935 [CALR] binds 110134357 [MHC1]/110146732 [MHC1].
110147455 [CDKN2A] inhibits MDM2.
MDM2 inhibits TP53.
TP53 induces expression of CDKN1A.
CDKN1A inhibits the complex of CDK4/CDK6 + CCND1.
The complex of CDK4/CDK6 + CCND1 phosphorylates RB1.
RB1 dissociates from E2F1/E2F2/E2F3.
CCL5 activates CCR3 group (CCR3, 110152396 [CCR1], 110152397 [CCR1], 110152398 [CCR5]).
110147455 [CDKN2A] inhibits the complex of CDK4/CDK6 + CCND1.
TNFRSF1A binds TRADD.
TRADD activates FADD.
FASLG activates FAS.
FAS activates FADD.
BID activates BAX and BAK1.
BAK1 activates CYCS/110125735 [CYC]/139039020 [CYC].
CYCS/110125735 [CYC]/139039020 [CYC] activates CASP9.
CASP9 activates CASP3.
BAX activates CYCS/110125735 [CYC]/139039020 [CYC].

Genes
PIK3CA (110128409): phosphatidylinositol-4,5-bisphosphate 3-kinase catalytic subunit alpha/beta/delta [K00922; EC 2.7.1.153]
PIK3CD (110133401): phosphatidylinositol-4,5-bisphosphate 3-kinase catalytic subunit alpha/beta/delta [K00922; EC 2.7.1.153]
CDK4 (110124902): cyclin-dependent kinase 4 [K02089; EC 2.7.11.22]
CDK6 (110144851): cyclin-dependent kinase 6 [K02091; EC 2.7.11.22]
CTNNB1 (110144888): catenin beta 1 [K02105]
BAX (110132352): apoptosis regulator BAX [K02159]
CALML6 (110124980): LOW QUALITY PROTEIN: calmodulin-like protein 6 [K02183]
CALM2 (110134392): calmodulin-2 isoform X3 [K02183]
CALM3 (110139905): calmodulin-3 [K02183]
CALM1 (110141780): calmodulin-1 isoform X1 [K02183]
110150280: calmodulin-1 [K02183]
CASP3 (110148264): caspase 3 [K02187; EC 3.4.22.56]
FADD (110143625): FAS-associated death domain protein [K02373]
NFKB1 (110142656): nuclear factor NF-kappa-B p105 subunit [K02580]
PIK3R3 (110127085): phosphoinositide-3-kinase regulatory subunit alpha/beta/delta [K02649]
PIK3R2 (110131686): phosphoinositide-3-kinase regulatory subunit alpha/beta/delta [K02649]
PIK3R1 (110151992): phosphoinositide-3-kinase regulatory subunit alpha/beta/delta [K02649]
PRKCA (110126191): classical protein kinase C alpha type [K02677; EC 2.7.11.13]
HRAS (110149624): GTPase HRas [K02833]
RIPK1 (110133562): receptor-interacting serine/threonine-protein kinase 1 [K02861; EC 2.7.11.1]
GSK3B (110142510): glycogen synthase kinase 3 beta [K03083; EC 2.7.11.26]
SOS2 (110141951): son of sevenless [K03099]
SOS1 (110144117): son of sevenless [K03099]
TNF (110146721): tumor necrosis factor superfamily, member 2 [K03156]
TNFRSF1A (110128120): (RefSeq) tumor necrosis factor receptor superfamily member 1A [K03158]
TRADD (110131936): tumor necrosis factor receptor type 1-associated DEATH domain protein [K03171]
TRAF2 (110134091): TNF receptor-associated factor 2 [K03173; EC 2.3.2.27]
110152396: C-C chemokine receptor type 1-like [K04176]
110152397: C-C chemokine receptor type 1 [K04176]
CCR3 (110152395): (RefSeq) C-C chemokine receptor type 3 [K04178]
110152398: C-C chemokine receptor type 5 [K04180]
CXCR4 (110132695): (RefSeq) C-X-C chemokine receptor type 4 [K04189]
PTGER1 (110152812): prostaglandin E receptor 1 [K04258]
PTGER2 (110137205): prostaglandin E receptor 2 [K04259]
PTGER3 (110136185): prostaglandin E receptor 3 [K04260]
PTGER4 (110128725): prostaglandin E receptor 4 [K04261]
PRKACB (110135917): protein kinase A [K04345; EC 2.7.11.11]
PRKACA (110152813): protein kinase A [K04345; EC 2.7.11.11]
GNA12 (110146713): guanine nucleotide-binding protein subunit alpha-12 [K04346]
GNG12 (110138823): guanine nucleotide-binding protein G(I)/G(S)/G(O) subunit gamma-12 [K04347]
PPP3CA (110131528): serine/threonine-protein phosphatase 2B catalytic subunit [K04348; EC 3.1.3.16]
PPP3CB (110138249): serine/threonine-protein phosphatase 2B catalytic subunit [K04348; EC 3.1.3.16]
PPP3CC (110141186): serine/threonine-protein phosphatase 2B catalytic subunit [K04348; EC 3.1.3.16]
EGFR (110135620): epidermal growth factor receptor [K04361; EC 2.7.10.1]
PDGFRA (110149007): (RefSeq) platelet-derived growth factor receptor alpha [K04363; EC 2.7.10.1]
GRB2 (110132416): growth factor receptor-bound protein 2 [K04364]
RAF1 (110124147): RAF proto-oncogene serine/threonine-protein kinase [K04366; EC 2.7.11.1]
MAP2K1 (110126920): mitogen-activated protein kinase kinase 1 [K04368; EC 2.7.12.2]
MAP2K2 (110138343): mitogen-activated protein kinase kinase 2 [K04369; EC 2.7.12.2]
MAPK3 (110131754): mitogen-activated protein kinase 1/3 [K04371; EC 2.7.11.24]
110134021: mitogen-activated protein kinase 1/3 [K04371; EC 2.7.11.24]
MAPK1 (110147721): mitogen-activated protein kinase 1/3 [K04371; EC 2.7.11.24]
ATF4 (110130094): cyclic AMP-dependent transcription factor ATF-4 [K04374]
ELK1 (110148467): ETS domain-containing protein Elk-1 [K04375]
MYC (110125902): Myc proto-oncogene protein [K04377]
IL1R1 (110122377): (RefSeq) interleukin-1 receptor type 1 [K04386]
FASLG (110142995): (RefSeq) tumor necrosis factor ligand superfamily member 6 [K04389]
FAS (110138638): (RefSeq) tumor necrosis factor receptor superfamily member 6 isoform X1 [K04390]
RAC1 (110144425): Ras-related C3 botulinum toxin substrate 1 [K04392]
CASP9 (110125015): caspase 9 [K04399; EC 3.4.22.62]
MAP2K6 (110145173): mitogen-activated protein kinase kinase 6 [K04433; EC 2.7.12.2]
CRKL (110143732): C-crk adapter molecule crk [K04438]
CRK (110147986): C-crk adapter molecule crk [K04438]
MAPK14 (110126246): p38 MAP kinase [K04441; EC 2.7.11.24]
MAPK13 (110126266): p38 MAP kinase [K04441; EC 2.7.11.24]
MAPK11 (110130173): p38 MAP kinase [K04441; EC 2.7.11.24]
MAPK12 (110130210): p38 MAP kinase [K04441; EC 2.7.11.24]
NFATC1 (110126137): nuclear factor of activated T-cells, cytoplasmic 1 [K04446]
ATF2 (110134495): cyclic AMP-dependent transcription factor ATF-2 [K04450]
TP53 (110121763): tumor protein p53 [K04451]
AKT1 (110139687): RAC serine/threonine-protein kinase [K04456; EC 2.7.11.1]
AKT3 (110144907): RAC serine/threonine-protein kinase [K04456; EC 2.7.11.1]
AKT2 (110150104): RAC serine/threonine-protein kinase [K04456; EC 2.7.11.1]
CHUK (110122947): inhibitor of nuclear factor kappa-B kinase subunit alpha [K04467; EC 2.7.11.10]
CCND1 (110141465): G1/S-specific cyclin-D1 [K04503]
RHOA (110152257): Ras homolog gene family, member A [K04513]
ROCK1 (110130041): Rho-associated protein kinase 1 [K04514; EC 2.7.11.39]
IL1B (110132571): interleukin 1 beta [K04519]
GNAO1 (110136824): guanine nucleotide-binding protein G(o) subunit alpha [K04534]
GNB1 (110125018): guanine nucleotide-binding protein G(I)/G(S)/G(T) subunit beta-1 [K04536]
GNB2 (110126307): guanine nucleotide-binding protein G(I)/G(S)/G(T) subunit beta-2 [K04537]
GNB5 (110152944): guanine nucleotide-binding protein subunit beta-5 [K04539]
GNG3 (110140895): guanine nucleotide-binding protein G(I)/G(S)/G(O) subunit gamma-3 [K04540]
GNG4 (110124137): guanine nucleotide-binding protein G(I)/G(S)/G(O) subunit gamma-4 [K04541]
GNG5 (110135925): guanine nucleotide-binding protein G(I)/G(S)/G(O) subunit gamma-5 [K04542]
110146286: guanine nucleotide-binding protein G(I)/G(S)/G(O) subunit gamma-5 [K04542]
GNG7 (110138379): guanine nucleotide-binding protein G(I)/G(S)/G(O) subunit gamma-7 [K04543]
GNG8 (110139875): guanine nucleotide-binding protein G(I)/G(S)/G(O) subunit gamma-8 [K04544]
GNG10 (110138535): guanine nucleotide-binding protein G(I)/G(S)/G(O) subunit gamma-10 [K04545]
GNG11 (110150714): guanine nucleotide-binding protein G(I)/G(S)/G(O) subunit gamma-11 [K04546]
GNG13 (110132892): guanine nucleotide-binding protein G(I)/G(S)/G(O) subunit gamma-13 [K04547]
GNGT1 (110150724): guanine nucleotide-binding protein G(T) subunit gamma-T1 [K04548]
GNGT2 (110123367): guanine nucleotide-binding protein G(I)/G(S)/G(O) subunit gamma-T2 [K04549]
GNAI1 (110130738): guanine nucleotide-binding protein G(i) subunit alpha [K04630]
GNAI2 (110152227): guanine nucleotide-binding protein G(i) subunit alpha [K04630]
GNAS (110145034): guanine nucleotide-binding protein G(s) subunit alpha [K04632]
110145035: guanine nucleotide-binding protein G(s) subunit alpha [K04632]
110145442: guanine nucleotide-binding protein G(q) subunit alpha [K04634]
GNA11 (110138312): guanine nucleotide-binding protein subunit alpha-11 [K04635]
GNA13 (110126165): guanine nucleotide-binding protein subunit alpha-13 [K04639]
SP1 (110138233): transcription factor Sp1 [K04684]
RPS6KB2 (110133656): ribosomal protein S6 kinase beta [K04688; EC 2.7.11.1]
RPS6KB1 (110147287): ribosomal protein S6 kinase beta [K04688; EC 2.7.11.1]
STAT3 (110133809): signal transducer and activator of transcription 3 [K04692]
BID (110139009): BH3 interacting domain death agonist [K04726]
NFKBIA (110122883): NF-kappa-B inhibitor alpha [K04734]
RELA (110145932): transcription factor p65 [K04735]
ITPR1 (110151444): inositol 1,4,5-triphosphate receptor type 1 [K04958]
ITPR2 (110138844): inositol 1,4,5-triphosphate receptor type 2 [K04959]
ITPR3 (110130147): inositol 1,4,5-triphosphate receptor type 3 [K04960]
CXCR2 (110128535): (RefSeq) C-X-C chemokine receptor type 2 isoform X1 [K05050]
IL6R (110133445): (RefSeq) interleukin-6 receptor subunit alpha [K05055]
IL10RA (110133020): (RefSeq) interleukin-10 receptor subunit alpha [K05134]
110133969: interleukin-10 receptor subunit beta isoform X4 [K05135]
IL6 (110136592): interleukin 6 [K05405]
TBK1 (110130669): TANK-binding kinase 1 [K05410; EC 2.7.11.10]
IRF3 (110132324): interferon regulatory factor 3 [K05411]
139033697: interferon alpha-1 [K05414]
139033705: interferon alpha-1-like [K05414]
110122128: interferon beta-2-like [K05415]
110122129: interferon beta-2-like [K05415]
139039507: interferon beta-2-like [K05415]
VEGFA (110149972): vascular endothelial growth factor A [K05448]
CX3CL1 (110144011): C-X3-C motif chemokine 1 [K05508]
TAP1 (110146956): ATP-binding cassette, subfamily B (MDR/TAP), member 2 [K05653; EC 7.4.2.14]
TAP2 (110146959): ATP-binding cassette, subfamily B (MDR/TAP), member 3 [K05654; EC 7.4.2.14]
SRC (110136408): tyrosine-protein kinase Src [K05704; EC 2.7.10.2]
PTK2 (110141243): focal adhesion kinase 1 [K05725; EC 2.7.10.2]
BCAR1 (110131398): breast cancer anti-estrogen resistance 1 [K05726]
PXN (110144300): paxillin [K05760]
PLCB2 (110124038): phosphatidylinositol phospholipase C, beta [K05858; EC 3.1.4.11]
PLCB1 (110140950): phosphatidylinositol phospholipase C, beta [K05858; EC 3.1.4.11]
PLCB3 (110143609): phosphatidylinositol phospholipase C, beta [K05858; EC 3.1.4.11]
PLCB4 (110145719): phosphatidylinositol phospholipase C, beta [K05858; EC 3.1.4.11]
CREB1 (110150808): cyclic AMP-responsive element-binding protein 1 [K05870]
PTK2B (110123709): focal adhesion kinase 2 [K05871; EC 2.7.10.2]
PPP3R2 (110127427): serine/threonine-protein phosphatase 2B regulatory subunit [K06268]
PPP3R1 (110128066): serine/threonine-protein phosphatase 2B regulatory subunit [K06268]
ITGAV (110149467): (RefSeq) integrin alpha-V isoform X1 [K06487]
ITGB3 (110131336): (RefSeq) integrin beta-3 isoform X1 [K06493]
RB1 (110126700): retinoblastoma-associated protein [K06618]
E2F3 (110126238): transcription factor E2F3 [K06620]
110147455: cyclin-dependent kinase inhibitor 2A [K06621]
CDKN1A (110126257): cyclin-dependent kinase inhibitor 1A [K06625]
MDM2 (110134341): E3 ubiquitin-protein ligase Mdm2 [K06643; EC 2.3.2.27]
110134357: BOLA class I histocompatibility antigen, alpha chain BL3-7-like isoform X1 [K06751]
110146732: BOLA class I histocompatibility antigen, alpha chain BL3-7-like isoform X1 [K06751]
MTOR (110136357): serine/threonine-protein kinase mTOR [K07203; EC 2.7.11.1]
EIF4EBP1 (110126571): eukaryotic translation initiation factor 4E binding protein 1 [K07205]
TSC1 (110148786): tuberous sclerosis 1 [K07206]
TSC2 (110132893): tuberous sclerosis 2 [K07207]
RHEB (110124541): Ras homolog enriched in brain [K07208]
IKBKB (110129762): inhibitor of nuclear factor kappa-B kinase subunit beta [K07209; EC 2.7.11.10]
IKBKG (110137460): inhibitor of nuclear factor kappa-B kinase subunit gamma [K07210]
ARHGEF12 (110135983): Rho guanine nucleotide exchange factor 12 [K07532]
KRAS (110147304): GTPase KRas [K07827]
NRAS (110126290): GTPase NRas [K07828]
RAC2 (110128766): Ras-related C3 botulinum toxin substrate 2 [K07860]
RAC3 (110145957): Ras-related C3 botulinum toxin substrate 3 [K07861]
ADCY1 (110151950): adenylate cyclase 1 [K08041; EC 4.6.1.1]
ADCY2 (110132453): adenylate cyclase 2 [K08042; EC 4.6.1.1]
ADCY3 (110122844): adenylate cyclase 3 [K08043; EC 4.6.1.1]
ADCY4 (110129558): adenylate cyclase 4 [K08044; EC 4.6.1.1]
ADCY5 (110142129): adenylate cyclase 5 [K08045; EC 4.6.1.1]
ADCY6 (110133181): adenylate cyclase 6 [K08046; EC 4.6.1.1]
ADCY7 (110150599): adenylate cyclase 7 [K08047; EC 4.6.1.1]
ADCY8 (110125904): adenylate cyclase 8 [K08048; EC 4.6.1.1]
ADCY9 (110151852): adenylate cyclase 9 [K08049; EC 4.6.1.1]
PDIA3 (110129837): protein disulfide-isomerase A3 [K08056; EC 5.3.4.1]
CALR (110133296): calreticulin [K08057]
110138935: calreticulin [K08057]
TAPBP (110130130): TAP binding protein (tapasin) [K08058]
110125735: cytochrome c, somatic [K08738]
CYCS (110127588): cytochrome c [K08738]
139039020: cytochrome c [K08738]
CREB5 (110136668): cyclic AMP-responsive element-binding protein 5 [K09047]
CREB3L1 (110122636): cyclic AMP-responsive element-binding protein 3 [K09048]
CREB3 (110129214): cyclic AMP-responsive element-binding protein 3 [K09048]
CREB3L4 (110135673): cyclic AMP-responsive element-binding protein 3 [K09048]
CREB3L3 (110138342): cyclic AMP-responsive element-binding protein 3 [K09048]
CREB3L2 (110148716): cyclic AMP-responsive element-binding protein 3 [K09048]
ATF6B (110147757): cyclic AMP-dependent transcription factor ATF-6 beta [K09049]
E2F2 (110125509): transcription factor E2F2 [K09389]
TRAF5 (110129846): TNF receptor-associated factor 5 [K09849]
CXCL8 (110131880): interleukin 8 [K10030]
CXCL12 (110140417): C-X-C motif chemokine 12 [K10031]
JAK1 (110127507): Janus kinase 1 [K11217; EC 2.7.10.2]
PTGS2 (110147462): prostaglandin-endoperoxide synthase 2 [K11987; EC 1.14.99.1]
ARHGEF1 (110123328): Rho guanine nucleotide exchange factor 1 [K12330]
ARHGEF11 (110148695): Rho guanine nucleotide exchange factor 11 [K12331]
CCL5 (110142902): C-C motif chemokine 5 [K12499]
110132063: C-C motif chemokine 4 [K12964]
BAK1 (110130155): Bcl-2 homologous antagonist/killer [K14021]
110145794: C-C motif chemokine 2 [K14624]
NFATC2 (110134368): nuclear factor of activated T-cells, cytoplasmic 2 [K17332]
NFATC3 (110131983): nuclear factor of activated T-cells, cytoplasmic 3 [K17333]
NFATC4 (110129553): nuclear factor of activated T-cells, cytoplasmic 4 [K17334]
ROCK2 (110130910): Rho-associated protein kinase 2 [K17388; EC 2.7.11.39]
E2F1 (110143013): transcription factor E2F1 [K17454]
CGAS (110149056): cyclic GMP-AMP synthase [K17834; EC 2.7.7.86]
PRKCB (110128474): classical protein kinase C beta type [K19662; EC 2.7.11.13]
PRKCG (110145265): classical protein kinase C gamma type [K19663; EC 2.7.11.13]
TAPBPL (110128117): tapasin-related protein [K28445]
